A KEGG organism pathway
Organism: Martelella lutilitoris (Prokaryotes > Bacteria > Alphaproteobacteria > Martelella)
Genes are placed on KEGG's reference pathway by orthology. The organism may not use every step.

[Reaction sequence 1 (genes listed for only part of it)]
1) Phenylacetic acid => Phenylacetyl-CoA. ATP + Phenylacetic acid + CoA <=> AMP + Diphosphate + Phenylacetyl-CoA (R02539, EC 6.2.1.30). Catalysed by phenylacetate-CoA ligase: paaF (JET14_00900).
2) Phenylacetyl-CoA => 2-(1,2-Epoxy-1,2-dihydrophenyl)acetyl-CoA. Phenylacetyl-CoA + Oxygen + NADPH + H+ <=> 2-(1,2-Epoxy-1,2-dihydrophenyl)acetyl-CoA + H2O + NADP+ (R09838, EC 1.14.13.149). Catalysed by ring-1,2-phenylacetyl-CoA epoxidase subunit PaaA: paaA (JET14_19770); ring-1,2-phenylacetyl-CoA epoxidase subunit PaaB: paaB (JET14_19765); ring-1,2-phenylacetyl-CoA epoxidase subunit PaaC: paaC (JET14_19760); ring-1,2-phenylacetyl-CoA epoxidase subunit PaaD: paaJ (JET14_19755); ring-1,2-phenylacetyl-CoA epoxidase subunit PaaE: paaK (JET14_19750).
3) 2-(1,2-Epoxy-1,2-dihydrophenyl)acetyl-CoA <=> 2-Oxepin-2(3H)-ylideneacetyl-CoA (R09837, EC 5.3.3.18). Catalysed by 2-(1,2-epoxy-1,2-dihydrophenyl)acetyl-CoA isomerase: JET14_00910.
4) 2-Oxepin-2(3H)-ylideneacetyl-CoA => 3-Oxo-5,6-dehydrosuberyl-CoA semialdehyde. 2-Oxepin-2(3H)-ylideneacetyl-CoA + H2O <=> 3-Oxo-5,6-dehydrosuberyl-CoA semialdehyde (R09836, EC 3.3.2.12). Catalysed by oxepin-CoA hydrolase / 3-oxo-5,6-dehydrosuberyl-CoA semialdehyde dehydrogenase: paaZ (JET14_19740).
5) 3-Oxo-5,6-dehydrosuberyl-CoA semialdehyde => 3-Oxo-5,6-dehydrosuberyl-CoA. 3-Oxo-5,6-dehydrosuberyl-CoA semialdehyde + NADP+ + H2O <=> 3-Oxo-5,6-dehydrosuberyl-CoA + NADPH + H+ (R09820, EC 1.2.1.91). Catalysed by oxepin-CoA hydrolase / 3-oxo-5,6-dehydrosuberyl-CoA semialdehyde dehydrogenase: paaZ.
6) 3-Oxo-5,6-dehydrosuberyl-CoA => 5-Carboxy-2-pentenoyl-CoA. 3-Oxo-5,6-dehydrosuberyl-CoA + CoA <=> 5-Carboxy-2-pentenoyl-CoA + Acetyl-CoA (R09839, EC 2.3.1.223). Catalysed by 2-(1,2-epoxy-1,2-dihydrophenyl)acetyl-CoA isomerase: JET14_00910.
7) 5-Carboxy-2-pentenoyl-CoA => (3S)-3-Hydroxyadipyl-CoA. Reaction R06942. No gene is listed for this step.
8) (3S)-3-Hydroxyadipyl-CoA => 3-Oxoadipyl-CoA. (3S)-3-Hydroxyadipyl-CoA + NAD+ <=> 3-Oxoadipyl-CoA + NADH + H+ (R06941, EC 1.1.1.157). Catalysed by 3-hydroxybutyryl-CoA dehydrogenase: JET14_15825, JET14_17135.
9) 3-Oxoadipyl-CoA => Succinyl-CoA. Reaction R00829. No gene is listed for this step.

[Reaction sequence 2 (genes listed for only part of it)]
1) trans-Cinnamate => cis-3-(3-Carboxyethenyl)-3,5-cyclohexadiene-1,2-diol. trans-Cinnamate + Oxygen + NADH + H+ <=> cis-3-(3-Carboxyethenyl)-3,5-cyclohexadiene-1,2-diol + NAD+ (R06783, EC 1.14.12.19). Catalysed by 3-phenylpropionate/trans-cinnamate dioxygenase ferredoxin reductase component: JET14_00585, JET14_14695.
2) cis-3-(3-Carboxyethenyl)-3,5-cyclohexadiene-1,2-diol => trans-2,3-Dihydroxycinnamate. Reaction R06785. No gene is listed for this step.
3) From the substrate of step 1: trans-Cinnamate => trans-3-Hydroxycinnamate. Reaction R06781. No gene is listed for this step.
4) trans-3-Hydroxycinnamate => trans-2,3-Dihydroxycinnamate. trans-3-Hydroxycinnamate + Oxygen + NADH + H+ <=> trans-2,3-Dihydroxycinnamate + H2O + NAD+ (R06787, EC 1.14.13.127). Catalysed by 3-(3-hydroxy-phenyl)propionate hydroxylase: JET14_21835.
5) trans-2,3-Dihydroxycinnamate => 2-Hydroxy-6-ketononatrienedioate. Reaction R06788. No gene is listed for this step.
6) 2-Hydroxy-6-ketononatrienedioate => 2-Hydroxy-2,4-pentadienoate. Reaction R06789. No gene is listed for this step.
7) 2-Hydroxy-2,4-pentadienoate => 4-Hydroxy-2-oxopentanoate. 2-Hydroxy-2,4-pentadienoate + H2O <=> 4-Hydroxy-2-oxopentanoate (R02601, EC 4.2.1.80). Catalysed by 2-keto-4-pentenoate hydratase: JET14_11055.
8) 4-Hydroxy-2-oxopentanoate => Acetaldehyde. Acetaldehyde + Pyruvate <=> 4-Hydroxy-2-oxopentanoate (R00750, EC 4.1.3.39). Catalysed by 4-hydroxy 2-oxovalerate aldolase: dmpG (JET14_11065).
9) Acetaldehyde <=> Acetyl-CoA. Acetaldehyde + CoA + NAD+ <=> Acetyl-CoA + NADH + H+ (R00228, EC 1.2.1.10). Catalysed by acetaldehyde dehydrogenase: JET14_11060.

[Further reactions]
  3-(3-Hydroxyphenyl)propanoic acid => 3-(2,3-Dihydroxyphenyl)propanoate. 3-(3-Hydroxyphenyl)propanoic acid + Oxygen + NADH + H+ <=> 3-(2,3-Dihydroxyphenyl)propanoate + H2O + NAD+ (R06786, EC 1.14.13.127). Catalysed by 3-(3-hydroxy-phenyl)propionate hydroxylase: JET14_21835.
  Phenylpropanoate => cis-3-(Carboxy-ethyl)-3,5-cyclo-hexadiene-1,2-diol. Phenylpropanoate + Oxygen + NADH + H+ <=> cis-3-(Carboxy-ethyl)-3,5-cyclo-hexadiene-1,2-diol + NAD+ (R06782, EC 1.14.12.19). Catalysed by 3-phenylpropionate/trans-cinnamate dioxygenase ferredoxin reductase component: JET14_00585, JET14_14695.
  Phenylacetyl-CoA => Phenylacetic acid. Phenylacetyl-CoA + H2O <=> Phenylacetic acid + CoA (R09840, EC 3.1.2.-). Catalysed by acyl-CoA thioesterase: paaI (JET14_00905).
  Phenylpyruvate <=> L-Phenylalanine. L-Phenylalanine + 2-Oxoglutarate <=> Phenylpyruvate + L-Glutamate (R00694, EC 2.6.1.1, 2.6.1.9). Catalysed by aspartate aminotransferase: JET14_05690; histidinol-phosphate aminotransferase: JET14_02500, JET14_12705.
  D-Phenylalanine => Phenylpyruvate. D-Phenylalanine + H2O + Quinone <=> Phenylpyruvate + Ammonia + Hydroquinone (R01374, EC 1.4.5.1). Catalysed by D-amino-acid dehydrogenase: JET14_20375.
  D-Phenylalanine <=> Phenylpyruvate. D-Phenylalanine + 2-Oxoglutarate <=> Phenylpyruvate + D-Glutamate (R01582, EC 2.6.1.21). Catalysed by D-alanine transaminase: JET14_01145.
  2-Phenylacetamide => Phenylacetic acid. 2-Phenylacetamide + H2O <=> Phenylacetic acid + Ammonia (R02540, EC 3.5.1.4). Catalysed by amidase: JET14_04310, JET14_05475.

Name of this pathway: Phenylalanine metabolism - Martelella lutilitoris
KEGG pathway mlut00360
Class: Metabolism > Amino acid metabolism
